Gluconeogenesis in Ochrobactrum quorumnocens

Class: Carbohydrate biosynthesis. Proteins placed by automatic annotation (unreviewed entries).

Member: glucose-6-phosphate isomerase (EC 5.3.1.9). Genes: pgi (F3W84_18655, A0A248UI25)
  alpha-D-glucose 6-phosphate = beta-D-fructose 6-phosphate [RHEA:11816]
Member: triose-phosphate isomerase (EC 5.3.1.1). Genes: F3W84_08280 (A0A5N1K328), tpiA (F3W84_12220, A0A5N1K369)
  D-glyceraldehyde 3-phosphate = dihydroxyacetone phosphate [RHEA:18585]
Member: phosphoenolpyruvate carboxykinase (ATP) (EC 4.1.1.49). Genes: pckA (F3W84_07565, A0A248UG10)
  oxaloacetate + ATP = phosphoenolpyruvate + ADP + CO2 [RHEA:18617]
Member: pyruvate carboxylase (EC 6.4.1.1). Genes: pyc (F3W84_18375, A0A248UHN6)
  hydrogencarbonate + pyruvate + ATP = oxaloacetate + ADP + phosphate + H(+) [RHEA:20844]
